MapMan bin: Phytohormone action > brassinosteroid > conjugation and degradation > brassinosteroid hydroxylase (CYP72B)
Species: Citrus clementina
Database: MapMan bin assignment (PLAZA 5.0)
Identifier: 11.3.3.2
Parent bin: Phytohormone action > brassinosteroid > conjugation and degradation

Genes assigned to this bin (1):
- LOC18054829 (cytochrome P450 734A1)
